Organism: Miscanthus sinensis
Source: MapMan bin assignment (PLAZA 5.0)

Genes assigned to this bin (3):
- Misin05G355000
- Misin14G062900
- Misin15G081100

MapMan bin: Redox homeostasis > ascorbate-based redox regulation > ascorbate metabolism > L-galactose biosynthesis pathway > GDP-L-galactose phosphorylase (VTC2/5)
Identifier: 10.5.6.1.5
Parent bin: Redox homeostasis > ascorbate-based redox regulation > ascorbate metabolism > L-galactose biosynthesis pathway
